MapMan bin: RNA biosynthesis > organelle machinery > RNA polymerase activities > plastid-encoded RNA polymerase (PEP) complex > essential co-factor components > component PAP7/TAC14
Species: Utricularia gibba
Database: MapMan bin assignment (PLAZA 5.0)
Identifier: 15.6.1.2.2.7
Parent bin: RNA biosynthesis > organelle machinery > RNA polymerase activities > plastid-encoded RNA polymerase (PEP) complex > essential co-factor components

Genes assigned to this bin (1):
- unitig_37.g12046
